Chorismate biosynthesis in Streptomyces gardneri

Class: Metabolic intermediate biosynthesis. Proteins placed by automatic annotation (unreviewed entries).

Sub-pathway: chorismate from D-erythrose 4-phosphate and phosphoenolpyruvate
Step 1 of 7: 3-deoxy-7-phosphoheptulonate synthase (EC 2.5.1.54). Genes: aroH (SGA01_23130, A0A4Y3RIH7)
  D-erythrose 4-phosphate + phosphoenolpyruvate + H2O = 7-phospho-2-dehydro-3-deoxy-D-arabino-heptonate + phosphate [RHEA:14717]
Step 2 of 7: 3-dehydroquinate synthase (EC 4.2.3.4). Genes: aroB (SGA01_80310, A0A4Y3RXI5)
  7-phospho-2-dehydro-3-deoxy-D-arabino-heptonate = 3-dehydroquinate + phosphate [RHEA:21968]
Step 3 of 7: 3-dehydroquinate dehydratase (EC 4.2.1.10). Genes: aroQ (SGA01_80320, A0A4Y3S0A9)
  3-dehydroquinate = 3-dehydroshikimate + H2O [RHEA:21096]
Step 5 of 7: shikimate kinase (EC 2.7.1.71). Genes: aroK (SGA01_80300, A0A4Y3RYL3)
  shikimate + ATP = 3-phosphoshikimate + ADP + H(+) [RHEA:13121]
Step 6 of 7: 3-phosphoshikimate 1-carboxyvinyltransferase (EC 2.5.1.19). Genes: aroA1 (SGA01_55490, A0A4Y3RRL1), aroA (SGA01_63980, A0A4Y3RVM0)
  3-phosphoshikimate + phosphoenolpyruvate = 5-O-(1-carboxyvinyl)-3-phosphoshikimate + phosphate [RHEA:21256]
Step 7 of 7: chorismate synthase (EC 4.2.3.5). Genes: aroC (SGA01_80290, A0A4Y3RYH4)
  5-O-(1-carboxyvinyl)-3-phosphoshikimate = chorismate + phosphate [RHEA:21020]
